Organism: Rugamonas apoptosis. Proteins placed by automatic annotation (unreviewed entries).

Member: anhydro-N-acetylmuramic acid kinase (EC 2.7.1.170). Genes: anmK (H3H39_15940, A0A7W2FB69)
  1,6-anhydro-N-acetyl-beta-muramate + ATP + H2O = N-acetyl-D-muramate 6-phosphate + ADP + H(+) [RHEA:24952]
Member: N-acetylmuramic acid 6-phosphate etherase (EC 4.2.1.126). Genes: murQ (H3H39_02815, A0A7W2IJ59)
  N-acetyl-D-muramate 6-phosphate + H2O = N-acetyl-D-glucosamine 6-phosphate + (R)-lactate [RHEA:26410]
Member: UDP-N-acetylmuramate L-alanyl-gamma-D-glutamyl-meso-2,6-diaminoheptanedioate ligase (EC 6.3.2.45). Genes: mpl (H3H39_13850, A0A7W2IL03)
  UDP-N-acetyl-alpha-D-muramate + L-alanyl-gamma-D-glutamyl-meso-2,6-diaminopimelate + ATP = UDP-N-acetyl-alpha-D-muramoyl-L-alanyl-gamma-D-glutamyl-meso-2,6-diaminopimelate + ADP + phosphate + H(+) [RHEA:29563]

Pathway: peptidoglycan recycling (cell wall biogenesis) in Rugamonas apoptosis.
